Organism: Alkalibacterium gilvum. Proteins placed by automatic annotation (unreviewed entries).

Other members. Genes: SAMN04488113_13813 (A0A1H6V2P8)

Pathway: menaquinone biosynthesis (quinol/quinone metabolism) in Alkalibacterium gilvum.
